# TGF-beta signaling pathway - Syngnathus scovelli (Gulf pipefish)
KEGG pathway sscv04350
Organism: Syngnathus scovelli (Gulf pipefish) (Eukaryotes > Animals > Fishes > other Teleostei)
Derived from the reference map by orthology, which does not show that the pathway is active here.
Class: Environmental Information Processing > Signal transduction

[Interactions and regulation (reference wiring, genes placed by orthology)]
  bmp16 group (bmp16, admp, bmp2b, bmp4, bmp6, 137839484 [BMP2]) activates bmpr1bb group (bmpr1bb, acvr1l, 125978108 [BMPR1A], 125994411 [BMPR1B], 125973553 [ACVR1]).
  bmpr1bb group activates smad1/smad5/smad9 by phosphorylation.
  bmpr1bb group binds bmpr2b/125988276 [ACVR2A] and neo1a.
  125976922 [INHBB]/125989492 [INHBB] activates bmpr1bb group.
  The complex of smad4a/smad10a/125994639 [SMAD4] + smad1/smad5/smad9 induces expression of hamp.
  The complex of Fe3+ + tfa/125994408 [TF] activates tfr1b/125984592 [TFRC].
  Fe3+ binds tfa/125994408 [TF].
  rgmd/rgma/rgmb binds bmpr1bb group.
  smad1/smad5/smad9 activates smad4a/smad10a/125994639 [SMAD4].
  grem2a/grem1a/125981388 [GREM] inhibits admp group (bmp16, admp, bmp2b, bmp4, bmp5, bmp6, bmp7b, bmp8a, gdf6a, gdf6b, 137839484 [BMP2], 125977442 [BMP7]).
  admp group activates bmpr2b.
  nbl1 inhibits admp group.
  chrd inhibits admp group.
  bmp2b group (bmp16, admp, bmp2b, bmp4, 137839484 [BMP2]) activates bmpr1bb group.
  nog1/nog2 inhibits admp group.
  bambia inhibits bmpr1bb group.
  The complex of smad4a/smad10a/125994639 [SMAD4] + smad1/smad5/smad9 induces expression of id1 group (id1, id2a, id3, id4).
  mapk3/mapk1 inhibits smad1/smad5/smad9 and smad2 group (smad2, smad3a, smad3b, 125994718 [SMAD2]).
  smad2 group activates smad4a/smad10a/125994639 [SMAD4].
  tmem53/si:dkey-5i3.5/125992059 [TMEM53] inhibits smad1/smad5/smad9.
  lemd3 inhibits smad1/smad5/smad9 and smad2 group.
  thbs1b/125980427 [THBS1] inhibits ltbp1.
  ltbp1 inhibits tgfb1a group (tgfb1a, tgfb2, tgfb5, tgfb3, 125990317 [TGFB3]).
  tgfb1a group activates tgfbr2b/125973820 [TGFBR2].
  tgfbr2b/125973820 [TGFBR2] activates rhoab group (rhoab, 125977282 [RHOA], 125977389 [RHOA], 125987693 [RHOA], 125987963 [RHOA], 125988962 [RHOA]) and ppp2r1bb group (ppp2r1bb, ppp2cab, 125986248 [PPP2C], 125994163 [PPP2C]).
  ppp2r1bb group activates rps6kb1b/125969457 [RPS6KB] by dephosphorylation.
  rhoab group activates rock1.
  dcn inhibits tgfb1a group.
  tnfa indirectly activates smad6b/125967046 [SMAD6].
  smad6b/125967046 [SMAD6] inhibits smad2 group and smad1/smad5/smad9.
  smad6b/125967046 [SMAD6] binds smurf1/smurf2/125969534 [SMURF].
  smurf1/smurf2/125969534 [SMURF] inhibits the complex of tgfbr2b/125973820 [TGFBR2] + tgfbr1b.
  bambia inhibits tgfbr1b.
  tgfbr1b activates smad2 group by phosphorylation.
  zfyve9b/zfyve16/zfyve9a dissociates from smad2 group.
  The complex of smad4a/smad10a/125994639 [SMAD4] + smad2 group activates the complex of 125973917 [TFDP1] + e2f4/125984545 [E2F4_5] + rbl1.
  The complex of 125973917 [TFDP1] + e2f4/125984545 [E2F4_5] + rbl1 represses expression of myca.
  myca inhibits cdkn2.
  The complex of skp1 + 125985656 [CUL1] + rbx1 inhibits smad2 group.
  skib/skia binds the complex of ncor1 + skila + 125980829 [HDAC1_2]/125987226 [HDAC1_2] + sin3aa/125967366 [SIN3A].
  The complex of skib/skia + ncor1 + skila + 125980829 [HDAC1_2]/125987226 [HDAC1_2] + sin3aa/125967366 [SIN3A] inhibits smad4a/smad10a/125994639 [SMAD4].
  fmoda inhibits tgfb1a group.
  emp3b/125977706 [EMP3] binds tgfbr2b/125973820 [TGFBR2].
  lrrc32/nrros/125987429 [LRRC32] activates tgfb1a group by binding.
  tgif1/125976840 [TGIF2] inhibits smad2 group.
  The complex of sp1 + crebbpa group (crebbpa, crebbpb, ep300b, 125991239 [EP300]) induces expression of cdkn2.
  fsta inhibits inhbaa group (inhbaa, 125985212 [INHBA], 125976922 [INHBB], 125989492 [INHBB]).
  inhbaa group activates 125988276 [ACVR2A]/125985173 [ACVR2B].
  inhbaa group inhibits tgfb1a group and ndr2/spaw/125979977 [NODAL].
  ndr2/spaw/125979977 [NODAL] activates 125988276 [ACVR2A]/125985173 [ACVR2B].
  lft1 inhibits tgfb1a group and ndr2/spaw/125979977 [NODAL].
  bambia inhibits acvr1l group (acvr1l, acvr1ba, 125973553 [ACVR1], 125976678 [ACVR1B]).
  acvr1l group activates smad2 group by phosphorylation.
  acvr1ba/125976678 [ACVR1B]/125973563 [ACVR1C] activates smad2 group by phosphorylation.
  The complex of smad4a/smad10a/125994639 [SMAD4] + smad2 group induces expression of pitx2.

[Genes]
  skp1 (125982419): S-phase kinase-associated protein 1 [K03094]
  tnfa (125986686): tumor necrosis factor superfamily, member 2 [K03156]
  125985656: cullin-1 [K03347]
  ppp2r1bb (125972773): serine/threonine-protein phosphatase 2A 65 kDa regulatory subunit A beta isoform isoform X1 [K03456]
  rbx1 (125984196): E3 ubiquitin-protein ligase RBX1 [K03868; EC 2.3.2.32]
  mapk3 (125983683): mitogen-activated protein kinase 3 [K04371; EC 2.7.11.24]
  mapk1 (125994114): mitogen-activated protein kinase 1 [K04371; EC 2.7.11.24]
  myca (125986048): transcriptional regulator Myc-A [K04377]
  ppp2cab (125982375): serine/threonine-protein phosphatase 2A catalytic subunit alpha isoform [K04382; EC 3.1.3.16]
  125986248: serine/threonine-protein phosphatase 2A catalytic subunit beta isoform-like [K04382; EC 3.1.3.16]
  125994163: serine/threonine-protein phosphatase 2A catalytic subunit beta isoform [K04382; EC 3.1.3.16]
  125973820: TGF-beta receptor type-2-like isoform X1 [K04388; EC 2.7.11.30]
  tgfbr2b (125987180): TGF-beta receptor type-2 isoform X1 [K04388; EC 2.7.11.30]
  crebbpa (125969243): CREB-binding protein isoform X1 [K04498; EC 2.3.1.48]
  crebbpb (125983465): CREB binding protein b [K04498; EC 2.3.1.48]
  ep300b (125984082): histone acetyltransferase p300 isoform X1 [K04498; EC 2.3.1.48]
  125991239: histone acetyltransferase p300-like isoform X1 [K04498; EC 2.3.1.48]
  smad2 (125979525): mothers against decapentaplegic homolog 2 [K04500]
  125994718: mothers against decapentaplegic homolog 2 [K04500]
  smad4a (125979642): mothers against decapentaplegic homolog 4a isoform X1 [K04501]
  smad10a (125987164): mothers against decapentaplegic homolog 4 isoform X1 [K04501]
  125994639: mothers against decapentaplegic homolog 4-like [K04501]
  125977282: rho-related GTP-binding protein RhoA-B [K04513]
  125977389: rho-related GTP-binding protein RhoA-D isoform X1 [K04513]
  125987693: rho-related GTP-binding protein RhoA-C-like [K04513]
  125987963: rho-related GTP-binding protein RhoA-D-like isoform X1 [K04513]
  125988962: transforming protein RhoA-like [K04513]
  rhoab (125989406): rho-related GTP-binding protein RhoA-B [K04513]
  rock1 (125985115): rho-associated protein kinase 1 isoform X1 [K04514; EC 2.7.11.39]
  ncor1 (125982627): nuclear receptor corepressor 1 isoform X1 [K04650]
  chrd (125972165): chordin [K04657]
  nog1 (125983621): noggin [K04658]
  nog2 (125991325): noggin [K04658]
  dcn (125992050): decorin [K04660]
  fsta (125994142): follistatin [K04661]
  bmp4 (125980814): bone morphogenetic protein 4 [K04662]
  bmp5 (125978646): bone morphogenetic protein 5 [K04663]
  125979977: nodal [K04666]
  ndr2 (125991145): nodal [K04666]
  spaw (125993621): nodal [K04666]
  125985212: inhibin beta A chain [K04667]
  inhbaa (125986333): inhibin beta A chain [K04667]
  lft1 (125990250): left-right determination factor [K04668]
  125988276: activin receptor type-2A isoform X1 [K04670; EC 2.7.11.30]
  bmpr2b (125989450): bone morphogenetic protein receptor type-2 [K04671; EC 2.7.11.30]
  125978108: bone morphogenetic protein receptor type-1A isoform X1 [K04673; EC 2.7.11.30]
  tgfbr1b (125986095): TGF-beta receptor type-1b [K04674; EC 2.7.11.30]
  125973553: activin receptor type-1-like isoform X1 [K04675; EC 2.7.11.30]
  acvr1l (125981015): activin receptor type-1 isoform X1 [K04675; EC 2.7.11.30]
  smad1 (125969575): mothers against decapentaplegic homolog 1 [K04676]
  125967046: mothers against decapentaplegic homolog 6 [K04677]
  smad6b (125971152): mothers against decapentaplegic homolog 6 [K04677]
  125969534: E3 ubiquitin-protein ligase SMURF2-like isoform X1 [K04678; EC 2.3.2.26]
  smurf1 (125983126): E3 ubiquitin-protein ligase SMURF1 isoform X1 [K04678; EC 2.3.2.26]
  smurf2 (125984109): E3 ubiquitin-protein ligase SMURF2 [K04678; EC 2.3.2.26]
  zfyve9b (125973253): zinc finger FYVE domain-containing protein 9 [K04679]
  zfyve16 (125979366): zinc finger FYVE domain-containing protein 16 isoform X1 [K04679]
  zfyve9a (125984927): zinc finger FYVE domain-containing protein 9 isoform X1 [K04679]
  id1 (125977449): DNA-binding protein inhibitor ID-1 [K04680]
  rbl1 (125977562): retinoblastoma-like protein 1 isoform X1 [K04681]
  e2f4 (125971294): transcription factor E2F4 [K04682]
  125984545: transcription factor E2F5-like isoform X1 [K04682]
  125973917: transcription factor Dp-1-like [K04683]
  sp1 (125977882): transcription factor Sp1 isoform X1 [K04684]
  cdkn2 (125969050): cyclin-dependent kinase inhibitor 2B [K04685]
  pitx2 (125987188): pituitary homeobox 2 isoform X1 [K04686]
  125969457: ribosomal protein S6 kinase beta-2-like isoform X1 [K04688; EC 2.7.11.1]
  rps6kb1b (125972106): ribosomal protein S6 kinase beta-1 [K04688; EC 2.7.11.1]
  125980829: histone deacetylase 1 isoform X1 [K06067; EC 3.5.1.98]
  125987226: probable histone deacetylase 1-B [K06067; EC 3.5.1.98]
  125984592: transferrin receptor protein 1 [K06503]
  tfr1b (125986164): transferrin receptor 1b isoform X1 [K06503]
  neo1a (125967365): neogenin [K06766]
  fbn1 (125967570): fibrillin-1 [K06825]
  rgmb (125994505): RGM domain family member B [K06847]
  fmoda (125977025): fibromodulin [K08121]
  bambia (125985707): BMP and activin membrane-bound inhibitor [K10162]
  125967366: paired amphipathic helix protein Sin3a [K11644]
  sin3aa (125971240): paired amphipathic helix protein Sin3a [K11644]
  tgfb1a (125972061): transforming growth factor beta-1 [K13375]
  tgfb2 (125974957): transforming growth factor beta-2 [K13376]
  tgfb5 (125980128): transforming growth factor beta-2 [K13376]
  tgfb3 (125981395): transforming growth factor beta-3 [K13377]
  125990317: transforming growth factor beta-3 [K13377]
  125976678: activin receptor type-1B-like [K13567; EC 2.7.11.30]
  acvr1ba (125989449): activin A receptor type 1Ba [K13567; EC 2.7.11.30]
  125973563: activin receptor type-1C isoform X1 [K13568; EC 2.7.11.30]
  bmpr1bb (125979641): bone morphogenetic protein receptor, type IBb isoform X2 [K13578; EC 2.7.11.30]
  125994411: bone morphogenetic protein receptor type-1B [K13578; EC 2.7.11.30]
  125985173: activin receptor type-2B-like [K13596; EC 2.7.11.30]
  tfa (125985465): transferrin-a isoform X1 [K14736]
  125994408: serotransferrin-like isoform X1 [K14736]
  bmp6 (125985747): bone morphogenetic protein 6 [K16620]
  125977442: bone morphogenetic protein 7 [K16621]
  bmp7b (125987790): bone morphogenetic protein 7 [K16621]
  bmp8a (125986555): bone morphogenetic protein 8 [K16622]
  smad5 (125967296): mothers against decapentaplegic homolog 5 [K16790]
  smad9 (125982570): mothers against decapentaplegic homolog 9 [K16791]
  125980427: thrombospondin-1-like isoform X1 [K16857]
  thbs1b (125990012): thrombospondin-1 [K16857]
  id2a (125981306): DNA-binding protein inhibitor ID-2a [K17693]
  id3 (125980547): DNA-binding protein inhibitor ID-3 [K17694]
  id4 (125975062): DNA-binding protein inhibitor ID-4 [K17695]
  skila (125984528): Ski-like protein [K18499]
  tgif1 (125985837): homeobox protein TGIF1 isoform X1 [K19383]
  lemd3 (125992322): inner nuclear membrane protein Man1 [K19410]
  125976840: mucin-5AC [K19553]
  nbl1 (125977284): neuroblastoma suppressor of tumorigenicity 1 [K19558]
  ltbp1 (125978482): latent transforming growth factor beta binding protein 1 [K19559]
  gdf6a (125975116): growth differentiation factor 6 [K20012]
  gdf6b (125987095): growth differentiation factor 6 [K20012]
  bmp16 (125972416): bone morphogenetic protein 2 [K21283]
  admp (125985206): bone morphogenetic protein 2 [K21283]
  bmp2b (125990545): bone morphogenetic protein 2 [K21283]
  137839484: bone morphogenetic protein 2 [K21283]
  125976922: inhibin beta B chain [K22687]
  125989492: inhibin beta B chain [K22687]
  rgmd (125965785): repulsive guidance molecule A [K23096]
  rgma (125970678): repulsive guidance molecule A [K23096]
  hamp (125975314): hepcidin [K23106]
  grem2a (125978732): gremlin [K23318]
  125981388: gremlin [K23318]
  grem1a (125989745): gremlin [K23318]
  125967721: thrombospondin type-1 domain-containing protein 4 [K23377]
  smad3a (125967049): mothers against decapentaplegic homolog 3a [K23605]
  smad3b (125971153): mothers against decapentaplegic homolog 3b isoform X1 [K23605]
  125977706: epithelial membrane protein 3 [K26257]
  emp3b (125988095): epithelial membrane protein 3 [K26257]
  lrrc32 (125982301): transforming growth factor beta activator LRRC32 [K26316]
  125987429: transforming growth factor beta activator LRRC32 [K26316]
  nrros (125986228): transforming growth factor beta activator LRRC33 [K26317]
  skib (125977488): Ski oncogene [K26503]
  skia (125987809): Ski oncogene [K26503]
  si:dkey-5i3.5 (125971039): transmembrane protein 53 [K28359]
  tmem53 (125985080): transmembrane protein 53 [K28359]
  125992059: transmembrane protein 53 [K28359]
